1-deoxy-D-xylulose 5-phosphate biosynthesis in Paraburkholderia piptadeniae

Class: Metabolic intermediate biosynthesis. Proteins placed by automatic annotation (unreviewed entries).

Sub-pathway: 1-deoxy-D-xylulose 5-phosphate from D-glyceraldehyde 3-phosphate and pyruvate
Step 1 of 1: 1-deoxy-D-xylulose-5-phosphate synthase (EC 2.2.1.7). Genes: dxs (BN2476_340014, A0A1N7S6P2)
  D-glyceraldehyde 3-phosphate + pyruvate + H(+) = 1-deoxy-D-xylulose 5-phosphate + CO2 [RHEA:12605]
